L-glutamate degradation IV

Organism: Vitis vinifera
Source: GrapeCyc enzyme list, placed on PMN pathways by enzyme name (computationally predicted pathway/genome database)

Reactions in order:
1. L-glutamate + H+ => 4-aminobutanoate + CO2 (EC 4.1.1.15; GLUTDECARBOX-RXN)
   enzyme: glutamate decarboxylase A, encoded by Vitvi01g02013, Vitvi04g00870, Vitvi01g00568, Vitvi17g01086
2. 4-aminobutanoate + 2-oxoglutarate => succinate semialdehyde + L-glutamate (EC 2.6.1.19; GABATRANSAM-RXN)
   enzyme: 4-aminobutyrate aminotransferase, encoded by Vitvi03g01233, Vitvi03g01237, Vitvi04g01955
3. H+ + NADPH + succinate semialdehyde => NADP+ + 4-hydroxybutanoate (EC 1.1.1; RXN-11002)
   enzyme: succinate semialdehyde reductase (NADPH), encoded by Vitvi07g01998
4. 4-aminobutanoate + pyruvate => succinate semialdehyde + L-alanine (EC 2.6.1.96; RXN-6902)
   enzyme: gamma aminobutyrate transaminase, encoded by Vitvi03g01233, Vitvi03g01237, Vitvi04g01955
   follows step 1
5. succinate semialdehyde + H2O + NAD+ => succinate + NADH + 2 H+ (EC 1.2.1.24; SUCCINATE-SEMIALDEHYDE-DEHYDROGENASE-RXN)
   enzyme: succinate semialdehyde dehydrogenase (NAD+), encoded by Vitvi19g01739, Vitvi19g01741, Vitvi19g01783, Vitvi07g01221
   follows step 2

Genes (12): Vitvi01g02013, Vitvi04g00870, Vitvi01g00568, Vitvi17g01086, Vitvi03g01233, Vitvi03g01237, Vitvi04g01955, Vitvi07g01998, Vitvi19g01739, Vitvi19g01741, Vitvi19g01783, Vitvi07g01221

Identifier: PWY-4321
Synonyms: GABA shunt; 4-aminobutyrate shunt; γ-aminobutyrate shunt
Pathway class: L-glutamate Degradation
Evidence in the reference record: computational

Summary (from the reference record of this pathway):
4-aminobutanoate (GABA) is the major inhibitory neurotransmitter in the mammalian brain. Recent findings suggest that GABA has a role as a signal molecule in plants as well [PMID 15003233]. In both animals and plants GABA is produced by the cytosolic enzyme glutamate decarboxylase. GABA is degraded to succinate by the enzymes γ-aminobutyrate transaminase and NAD-dependent succinate semialdehyde dehydrogenase. The transamination of (GABA) with 2-oxoglutarate to form succinate semialdehyde was first discovered in mammalian brain [PMID 13044808]. The action of these three enzymes combined defines a short pathway known as the GABA shunt, since it channels glutamate into the the TCA cycle I (prokaryotic) bypassing two steps of that cycle. This eukaryotic pathway starts at the cytosol, where GABA is formed from glutamate. GABA then enters the mytochondrion, where the other two enzymes operate [PMID 15003233]. An alternative route of converting succinic semialdehyde is via the cytosolic enzyme γ-hydroxybutyrate dehydrogenase. The role of the alternative product 4-hydroxybutyrate in plants is unclear. While mammals only have 2-oxoglutarate-dependent GABA-transaminase (see GABA shunt), both 2-oxoglutarate-dependent and pyruvate-dependent GABA-transaminase activities have been detected in crude plant extracts. The physiological roles and significance of this pathway include: 1) Assimilates carbons from glutamate to succinate which then enters the TCA cycle and thus functions as part of the mechanism plants use to maintain the carbon-nitrogen balance; 2) Protects plants from oxidative stress by providing the mitochondrial respiratory chain with NADH and succinate, generated in the succinic semialdehyde dehydrogenase reaction; 3) Glutamate decarboxylase (GAD) is activated by acidic pH, and that the reaction catalyzed by GAD removes protons suggesting the pathway may also regulate the cytosolic pH balance; 4) The intermediate metabolite γ-aminobutyrate (GABA) is speculated to function as a nitrogen storage form, a deterrent of plant pathogen, an osmo-regulator, and a plant signal molecule involved in pollen tube growth. For a comprehensive review see [PMID 15003233].
